MapMan bin: Clade-specific metabolism > Brassicaceae > glucosinolate biosynthesis > methylthioalkylmalate dehydrogenase (IPMDH)
Species: Marchantia polymorpha
Database: MapMan bin assignment (MapMan store resource 538)
Identifier: 30.1.1.4
Parent bin: Clade-specific metabolism > Brassicaceae > glucosinolate biosynthesis

Genes assigned to this bin (1):
- mapoly0001s0386
